# Protein homeostasis > ubiquitin-proteasome system > 26S proteasome > 19S regulatory particle > non-ATPase components > regulatory component RPN7

Organism: Zostera marina
Source: MapMan bin assignment (PLAZA 5.0)

Genes assigned to this bin (1):
- Zosma01g21090

Identifier: 19.2.5.2.2.6
Parent bin: Protein homeostasis > ubiquitin-proteasome system > 26S proteasome > 19S regulatory particle > non-ATPase components
